Organism: Schleiferia thermophila. Proteins placed by automatic annotation (unreviewed entries).

Sub-pathway: 7,8-dihydroneopterin triphosphate from GTP
Step 1 of 1: GTP cyclohydrolase I (EC 3.5.4.16). Genes: folE (DES35_102138, A0A369A3A4), folE (DES35_101537, A0A369A7C2)
  GTP + H2O = 7,8-dihydroneopterin 3'-triphosphate + formate + H(+) [RHEA:17473]

Pathway: 7,8-dihydroneopterin triphosphate biosynthesis (cofactor biosynthesis) in Schleiferia thermophila.
